Lipoate biosynthesis in Rhodopseudomonas palustris CGA009

Genome GCF_000195775.2 (Alphaproteobacteria); 2 of 3 orthologous groups present.

- LipA, Lipoate synthase (COG0320; EC 2.8.1.8): TX73_RS13390 (WP_011158137.1, 319 aa)
  [[Fe-S] cluster scaffold protein carrying a second [4Fe-4S](2+) cluster] + N(6)-octanoyl-L-lysyl-[protein] + 2 oxidized [2Fe-2S]-[ferredoxin] + 2 S-adenosyl-L-methionine + 4 H(+) = [[Fe-S] cluster scaffold protein] + N(6)-[(R)-dihydrolipoyl]-L-lysyl-[protein] + 4 Fe(3+) + 2 hydrogen sulfide + 2 5'-deoxyadenosine + 2 L-methionine + 2 reduced [2Fe-2S]-[ferredoxin]
- LipB, Lipoate-protein ligase B (COG0321; EC 2.3.1.181): TX73_RS16390 (WP_011158714.1, 245 aa)
  octanoyl-[ACP] + L-lysyl-[protein] = N(6)-octanoyl-L-lysyl-[protein] + holo-[ACP] + H(+)
Not found in this genome: LplA (COG0095)
